Phenylalanine metabolism - Micromonospora cathayae
KEGG pathway mcay00360
Organism: Micromonospora cathayae (Prokaryotes > Bacteria > Actinomycetota > Micromonospora)
Derived from the reference map by orthology, which does not show that the pathway is active here.
Only part of this genome's gene assignments is listed here.
Class: Metabolism > Amino acid metabolism

## Reactions
* Phenylacetyl-CoA => 2-(1,2-Epoxy-1,2-dihydrophenyl)acetyl-CoA. Phenylacetyl-CoA + Oxygen + NADPH + H+ <=> 2-(1,2-Epoxy-1,2-dihydrophenyl)acetyl-CoA + H2O + NADP+ (R09838, EC 1.14.13.149). Catalysed by ring-1,2-phenylacetyl-CoA epoxidase subunit PaaA: paaA (PVK37_07900); ring-1,2-phenylacetyl-CoA epoxidase subunit PaaB: paaB (PVK37_07905); ring-1,2-phenylacetyl-CoA epoxidase subunit PaaC: paaC (PVK37_07910); ring-1,2-phenylacetyl-CoA epoxidase subunit PaaD: paaJ (PVK37_07915); ring-1,2-phenylacetyl-CoA epoxidase subunit PaaE: paaK (PVK37_07920).
* Phenylpyruvate <=> L-Phenylalanine. L-Phenylalanine + 2-Oxoglutarate <=> Phenylpyruvate + L-Glutamate (R00694, EC 2.6.1.9). Catalysed by histidinol-phosphate aminotransferase: hisC (PVK37_04205).
* L-Phenylalanine => 2-Phenylacetamide. L-Phenylalanine + Oxygen <=> 2-Phenylacetamide + CO2 (R00698, EC 1.11.1.21). Catalysed by catalase-peroxidase: katG (PVK37_25145).
